5-methoxycarbonylmethyl-2-thiouridine-tRNA biosynthesis in Acaromyces ingoldii

Class: tRNA modification. Proteins placed by automatic annotation (unreviewed entries).

Member: tRNA carboxymethyluridine synthase (EC 2.3.1.311). Genes: FA10DRAFT_266764 (A0A316YLL1)
  uridine(34) in tRNA + acetyl-CoA + S-adenosyl-L-methionine + H2O = 5-(carboxymethyl)uridine(34) in tRNA + 5'-deoxyadenosine + L-methionine + CoA + 2 H(+) [RHEA:61020]
Other members. Genes: NCS2 (FA10DRAFT_190812, A0A316YBT1), URM1 (FA10DRAFT_268852, A0A316YGY4), FA10DRAFT_268851 (A0A316YHZ0), FA10DRAFT_300416 (A0A316YQM5), FA10DRAFT_278894 (A0A316YRY1), NCS6 (FA10DRAFT_264607, A0A316YZ34)
